UTP and CTP de novo biosynthesis in Ectocarpus fasciculatus
Subsystem of 16bestgem Ectocarpus fasciculatus MALE, a genome-scale metabolic model of Ectocarpus fasciculatus. It holds 3 reactions and 35 genes.

- ATP + UMP -> ADP + UDP in the cytosol. uridylate kinase, encoded by (E_fasciculatus_M_contig6_15372_1) or (E_fasciculatus_M_contig143_3533_1) or (E_fasciculatus_M_contig18_5440_1) or (E_fasciculatus_M_contig307_10333_1) or (E_fasciculatus_M_contig63_15793_1) or (E_fasciculatus_M_contig6_15372_1 and E_fasciculatus_M_contig143_3533_1) or (E_fasciculatus_M_contig35_11220_1) or (E_fasciculatus_M_contig602_15561_1 and E_fasciculatus_M_contig563_14911_1 and E_fasciculatus_M_contig5_14095_1 and E_fasciculatus_M_contig71_16875_1 and E_fasciculatus_M_contig57_14943_1 and E_fasciculatus_M_contig672_16286_1 and E_fasciculatus_M_contig438_13113_1 and E_fasciculatus_M_contig272_9095_1 and E_fasciculatus_M_contig438_13114_1) or (E_fasciculatus_M_contig69_16430_1).
- ATP + UDP -> ADP + UTP in the cytosol. nucleoside diphosphate kinase, encoded by (E_fasciculatus_M_contig8_17543_1) or (E_fasciculatus_M_contig53_14519_1) or (E_fasciculatus_M_contig113_1646_1) or (E_fasciculatus_M_contig13_2585_1) or (E_fasciculatus_M_contig68_16353_1) or (E_fasciculatus_M_contig10_694_1) or (E_fasciculatus_M_contig85_18124_1) or (E_fasciculatus_M_contig143_3533_1) or (E_fasciculatus_M_contig38_11817_1 and E_fasciculatus_M_contig38_11816_1) or (E_fasciculatus_M_contig6_15372_1) or (E_fasciculatus_M_contig93_18776_1) or (E_fasciculatus_M_contig171_5095_1) or (E_fasciculatus_M_contig351_11332_1) or (E_fasciculatus_M_contig8_17514_1 and E_fasciculatus_M_contig351_11332_1) or (E_fasciculatus_M_contig113_1646_1 and E_fasciculatus_M_contig85_18124_1) or (E_fasciculatus_M_contig6_15372_1 and E_fasciculatus_M_contig143_3533_1) or (E_fasciculatus_M_contig382_11859_1 and E_fasciculatus_M_contig13_2585_1 and E_fasciculatus_M_contig68_16353_1 and E_fasciculatus_M_contig2_6327_1) or (E_fasciculatus_M_contig38_11816_1) or (E_fasciculatus_M_contig2_6327_1) or (E_fasciculatus_M_contig8_17514_1) or (E_fasciculatus_M_contig38_11817_1) or (E_fasciculatus_M_contig382_11859_1) or (E_fasciculatus_M_contig35_11220_1) or (E_fasciculatus_M_contig307_10333_1) or (E_fasciculatus_M_contig13_2585_1 and E_fasciculatus_M_contig68_16353_1).
- ATP + UTP + L-glutamine + H2O -> 2 H+ + ADP + phosphate + CTP + L-glutamate in the cytosol. UTP:ammonia ligase(ADP-forming), encoded by (E_fasciculatus_M_contig75_17194_1) or (E_fasciculatus_M_contig185_5603_1) or (E_fasciculatus_M_contig460_13506_1) or (E_fasciculatus_M_contig83_17989_1) or (E_fasciculatus_M_contig83_17989_1 and E_fasciculatus_M_contig185_5603_1).

Genes: E_fasciculatus_M_contig75_17194_1, E_fasciculatus_M_contig185_5603_1, E_fasciculatus_M_contig460_13506_1, E_fasciculatus_M_contig83_17989_1, E_fasciculatus_M_contig6_15372_1, E_fasciculatus_M_contig143_3533_1, E_fasciculatus_M_contig18_5440_1, E_fasciculatus_M_contig307_10333_1, E_fasciculatus_M_contig63_15793_1, E_fasciculatus_M_contig35_11220_1, E_fasciculatus_M_contig602_15561_1, E_fasciculatus_M_contig563_14911_1, E_fasciculatus_M_contig5_14095_1, E_fasciculatus_M_contig71_16875_1, E_fasciculatus_M_contig57_14943_1, E_fasciculatus_M_contig672_16286_1, E_fasciculatus_M_contig438_13113_1, E_fasciculatus_M_contig272_9095_1, E_fasciculatus_M_contig438_13114_1, E_fasciculatus_M_contig69_16430_1, E_fasciculatus_M_contig8_17543_1, E_fasciculatus_M_contig53_14519_1, E_fasciculatus_M_contig113_1646_1, E_fasciculatus_M_contig13_2585_1, E_fasciculatus_M_contig68_16353_1, E_fasciculatus_M_contig10_694_1, E_fasciculatus_M_contig85_18124_1, E_fasciculatus_M_contig38_11817_1, E_fasciculatus_M_contig38_11816_1, E_fasciculatus_M_contig93_18776_1, E_fasciculatus_M_contig171_5095_1, E_fasciculatus_M_contig351_11332_1, E_fasciculatus_M_contig8_17514_1, E_fasciculatus_M_contig382_11859_1, E_fasciculatus_M_contig2_6327_1